One subsystem of EMBL GEMs Leptospira broomii serovar Hurstbridge str 5399, a genome-scale metabolic model of Leptospira broomii serovar Hurstbridge str 5399: 6 reactions and 6 genes.
The model file names no subsystems; reactions are grouped by the subsystem or pathway that their identifiers have in BiGG, VMH, KEGG or MetaCyc, so a group may be only a fragment of its pathway.

reaction | equation | compartment | EC | gene rule | PMID
Glucose 6 phosphate isomerase | D-Glucose 6-phosphate <=> Beta D glucose 6 phosphate | cytosol | 5.3.1.9 | WP_020987199.1 | -
Ribose-5-phosphate isomerase | Alpha-D-Ribose 5-phosphate <=> D-Ribulose 5-phosphate | cytosol | 5.3.1.6 | WP_010571728.1 | -
Ribulose 5-phosphate 3-epimerase | D-Ribulose 5-phosphate <=> D-Xylulose 5-phosphate | cytosol | 5.1.3.1 | WP_010569701.1 | -
Transketolase | Alpha-D-Ribose 5-phosphate + D-Xylulose 5-phosphate <=> Glyceraldehyde 3-phosphate + Sedoheptulose 7-phosphate | cytosol | 2.2.1.1 | WP_010569429.1 and WP_010572031.1 | -
Transaldolase | Glyceraldehyde 3-phosphate + Sedoheptulose 7-phosphate <=> D-Erythrose 4-phosphate + D-Fructose 6-phosphate | cytosol | 2.2.1.2 | WP_010569606.1 | -
Transketolase | D-Erythrose 4-phosphate + D-Xylulose 5-phosphate <=> D-Fructose 6-phosphate + Glyceraldehyde 3-phosphate | cytosol | 2.2.1.1 | WP_010569429.1 and WP_010572031.1 | -

Subsystem: Pentose phosphate pathway